Protein glycosylation in Chamaesiphon minutus PCC 6605

Class: Protein modification. Proteins placed by automatic annotation (unreviewed entries).

Other members. Genes: Cha6605_3972 (K9UL65)
